Tyrosine metabolism in uncultured Ruminococcus sp ERR1022403
Subsystem of AGORA2 uncultured Ruminococcus sp ERR1022403, a genome-scale metabolic model of uncultured Ruminococcus sp ERR1022403, version 2.01. It holds 7 reactions and 24 genes.

1. 2-iminoacetate synthase (2IMZS)
   S-Adenosyl-L-methionine + NADPH + L-tyrosine <-> 5-Deoxyadenosine + H+ + Iminoglycine + L-methionine + NADP+ + p-Cresol  (cytosol)
   Genes: uncultured_Ruminococcus_sp_ERR1022403.RAST.CDS.5070

2. 3-Hydroxyphenylacetate,NADH:oxygen oxidoreductase (3-hydroxylating) (3HPHACOX), EC 1.14.13.3
   3-Hydroxyphenylacetate + H+ + NADH + O2 -> (3,4-dihydroxyphenyl)acetate + H2O + NAD+  (cytosol)
   Genes: uncultured_Ruminococcus_sp_ERR1022403.RAST.CDS.3780

3. 4-hydroxyphenylacetate,nadh[c]:oxygen oxidoreductase (3-hydroxylating) (4HP34DHPD), EC 1.14.13.3
   4-hydroxyphenylacetate + H+ + NADH + O2 -> (3,4-dihydroxyphenyl)acetate + H2O + NAD+  (cytosol)
   Genes: uncultured_Ruminococcus_sp_ERR1022403.RAST.CDS.3780

4. Fumarylacetoacetase (FUMAC), EC 3.7.1.2
   4-fumarylacetoacetate(2-) + H2O -> Acetoacetate + Fumarate + H+  (cytosol)
   Genes: uncultured_Ruminococcus_sp_ERR1022403.RAST.CDS.3756 or uncultured_Ruminococcus_sp_ERR1022403.RAST.CDS.2338

5. prephenate dehydrogenase (PPND), EC 1.3.1.12
   NAD+ + Prephenate -> 3-(4-hydroxyphenyl)pyruvate + CO2 + NADH  (cytosol)
   Genes: uncultured_Ruminococcus_sp_ERR1022403.RAST.CDS.896 or (uncultured_Ruminococcus_sp_ERR1022403.RAST.CDS.2859 or uncultured_Ruminococcus_sp_ERR1022403.RAST.CDS.898) or uncultured_Ruminococcus_sp_ERR1022403.RAST.CDS.2860

6. Tyrosine Transaminase (TYRTA), EC 2.6.1.1, 2.6.1.5, 2.6.1.57, 2.6.1.9
   2-Oxoglutarate + L-tyrosine <-> 3-(4-hydroxyphenyl)pyruvate + L-glutamate  (cytosol)
   Genes: (uncultured_Ruminococcus_sp_ERR1022403.RAST.CDS.2183 or uncultured_Ruminococcus_sp_ERR1022403.RAST.CDS.4767 or uncultured_Ruminococcus_sp_ERR1022403.RAST.CDS.5291 or uncultured_Ruminococcus_sp_ERR1022403.RAST.CDS.1340) or (uncultured_Ruminococcus_sp_ERR1022403.RAST.CDS.1340 or uncultured_Ruminococcus_sp_ERR1022403.RAST.CDS.5291 or uncultured_Ruminococcus_sp_ERR1022403.RAST.CDS.4767 or uncultured_Ruminococcus_sp_ERR1022403.RAST.CDS.2183) or (uncultured_Ruminococcus_sp_ERR1022403.RAST.CDS.3325 or uncultured_Ruminococcus_sp_ERR1022403.RAST.CDS.4993 or uncultured_Ruminococcus_sp_ERR1022403.RAST.CDS.4768) or (uncultured_Ruminococcus_sp_ERR1022403.RAST.CDS.1658 or uncultured_Ruminococcus_sp_ERR1022403.RAST.CDS.1340 or uncultured_Ruminococcus_sp_ERR1022403.RAST.CDS.5013 or uncultured_Ruminococcus_sp_ERR1022403.RAST.CDS.3408 or uncultured_Ruminococcus_sp_ERR1022403.RAST.CDS.5291 or uncultured_Ruminococcus_sp_ERR1022403.RAST.CDS.3850 or uncultured_Ruminococcus_sp_ERR1022403.RAST.CDS.2183 or uncultured_Ruminococcus_sp_ERR1022403.RAST.CDS.4831 or uncultured_Ruminococcus_sp_ERR1022403.RAST.CDS.5102 or uncultured_Ruminococcus_sp_ERR1022403.RAST.CDS.3054 or uncultured_Ruminococcus_sp_ERR1022403.RAST.CDS.4817 or uncultured_Ruminococcus_sp_ERR1022403.RAST.CDS.4767 or uncultured_Ruminococcus_sp_ERR1022403.RAST.CDS.1923)

7. PrephenateNADP+ oxidoreductase(decarboxylating) (PPND2), EC 1.3.1.13
   NADP+ + Prephenate -> 3-(4-hydroxyphenyl)pyruvate + CO2 + NADPH  (cytosol)
   Genes: uncultured_Ruminococcus_sp_ERR1022403.RAST.CDS.896 or uncultured_Ruminococcus_sp_ERR1022403.RAST.CDS.2860

Genes: uncultured_Ruminococcus_sp_ERR1022403.RAST.CDS.5070, uncultured_Ruminococcus_sp_ERR1022403.RAST.CDS.3780, uncultured_Ruminococcus_sp_ERR1022403.RAST.CDS.3756, uncultured_Ruminococcus_sp_ERR1022403.RAST.CDS.2338, uncultured_Ruminococcus_sp_ERR1022403.RAST.CDS.896, uncultured_Ruminococcus_sp_ERR1022403.RAST.CDS.2859, uncultured_Ruminococcus_sp_ERR1022403.RAST.CDS.898, uncultured_Ruminococcus_sp_ERR1022403.RAST.CDS.2860, uncultured_Ruminococcus_sp_ERR1022403.RAST.CDS.2183, uncultured_Ruminococcus_sp_ERR1022403.RAST.CDS.4767, uncultured_Ruminococcus_sp_ERR1022403.RAST.CDS.5291, uncultured_Ruminococcus_sp_ERR1022403.RAST.CDS.1340, uncultured_Ruminococcus_sp_ERR1022403.RAST.CDS.3325, uncultured_Ruminococcus_sp_ERR1022403.RAST.CDS.4993, uncultured_Ruminococcus_sp_ERR1022403.RAST.CDS.4768, uncultured_Ruminococcus_sp_ERR1022403.RAST.CDS.1658, uncultured_Ruminococcus_sp_ERR1022403.RAST.CDS.5013, uncultured_Ruminococcus_sp_ERR1022403.RAST.CDS.3408, uncultured_Ruminococcus_sp_ERR1022403.RAST.CDS.3850, uncultured_Ruminococcus_sp_ERR1022403.RAST.CDS.4831, uncultured_Ruminococcus_sp_ERR1022403.RAST.CDS.5102, uncultured_Ruminococcus_sp_ERR1022403.RAST.CDS.3054, uncultured_Ruminococcus_sp_ERR1022403.RAST.CDS.4817, uncultured_Ruminococcus_sp_ERR1022403.RAST.CDS.1923